Carbohydrate-active enzymes of one genome, by CAZy family (locus or protein name [GenBank protein]).
Glycoside Hydrolases (GH) in 23 proteins; GlycosylTransferases (GT) in 28 proteins; Carbohydrate-Binding Modules (CBM) in 2 proteins

GH2 (1): BG023_112791 [AOL95697.1]
GH3 (2): BG023_112345 [AOL95257.1]; BG023_111246 [AOL94183.1]
GH13 (3): BG023_112706 [AOL95615.1]; BG023_112703 [AOL95612.1]; BG023_112705 [AOL95614.1]
GH16 (1): BG023_11989 [AOL93931.1]
GH23 (3): BG023_112649 [AOL95558.1]; BG023_112081 [AOL94997.1]; BG023_112233 [AOL95147.1]
GH24 (1): BG023_111257 [AOL94194.1]
GH25 (1): BG023_1130 [AOL92989.1]
GH31 (1): BG023_111164 [AOL94101.1]
GH36 (1): BG023_11869 [AOL93815.1]
GH42 (1): BG023_11868 [AOL93814.1]
GH68 (1): BG023_111186 [AOL94123.1]
GH77 (1): BG023_11899 [AOL93842.1]
GH97 (1): BG023_112702 [AOL95611.1]
GH102 (1): BG023_112890 [AOL95788.1]
GH103 (1): BG023_111951 [AOL94868.1]
GH171 (1): BG023_111909 [AOL94827.1]
GT1 (2): BG023_1150 (fragment) [AOL93009.1]; BG023_1149 (fragment) [AOL93008.1]
GT2 (2): BG023_111515 [AOL94448.1]; BG023_112321 [AOL95235.1]
GT4 (13): BG023_111483 [AOL94416.1]; BG023_111326 [AOL94261.1]; BG023_11490 [AOL93444.1]; BG023_111544 [AOL94474.1]; BG023_111103 [AOL94040.1]; BG023_11467 [AOL93421.1]; BG023_111514 [AOL94447.1]; BG023_11486 [AOL93440.1]; BG023_11572 [AOL93525.1]; BG023_111107 (fragment) [AOL94044.1]; BG023_111109 [AOL94046.1]; BG023_112056 [AOL94972.1]; BG023_11494 (fragment) [AOL93448.1]
GT5 (1): BG023_11903 [AOL93846.1]
GT28 (1): BG023_111291 [AOL94228.1]
GT35 (1): BG023_11900 [AOL93843.1]
GT39 (1): BG023_112320 [AOL95234.1]
GT51 (4): BG023_11717 [AOL93668.1]; BG023_111440 [AOL94373.1]; BG023_112045 [AOL94961.1]; BG023_112761 [AOL95669.1]
GT119 (2): BG023_111876 [AOL94794.1]; BG023_111290 [AOL94227.1]
GT121 (1): BG023_11574 [AOL93527.1]
CBM48+GH13 (2): BG023_11901 [AOL93844.1]; BG023_11905 [AOL93848.1]

This is Porphyrobacter sp. LM 6.